A KEGG organism pathway
Organism: Rhizobium jaguaris (Prokaryotes > Bacteria > Alphaproteobacteria > Rhizobium)
The steps and any description are KEGG's general ones. This genome's genes are matched to them by orthology.

Genes
mutS (CCGE525_02995): DNA mismatch repair protein MutS [K03555]
mutL (CCGE525_05025): DNA mismatch repair endonuclease MutL [K03572]
CCGE525_03985: ATP-dependent helicase [K03657; EC 5.6.2.4]
CCGE525_12660: ATP-dependent DNA helicase [K03657; EC 5.6.2.4]
CCGE525_02100: exodeoxyribonuclease VII large subunit [K03601; EC 3.1.11.6]
CCGE525_05500: exodeoxyribonuclease VII small subunit [K03602; EC 3.1.11.6]
recJ (CCGE525_09530): single-stranded-DNA-specific exonuclease RecJ [K07462; EC 3.1.-.-]
CCGE525_10250: single-stranded DNA-binding protein [K03111]
CCGE525_08255: DNA polymerase III subunit alpha [K02337; EC 2.7.7.7]
CCGE525_02470: DNA polymerase III subunit beta [K02338; EC 2.7.7.7]
CCGE525_00645: DNA polymerase III subunit gamma/tau [K02343; EC 2.7.7.7]
CCGE525_22105: DNA polymerase III subunit delta [K02340; EC 2.7.7.7]
CCGE525_10445: DNA polymerase III subunit delta' [K02341; EC 2.7.7.7]
CCGE525_00030: DNA polymerase III subunit epsilon [K02342; EC 2.7.7.7]
CCGE525_34145: 3'-5' exonuclease [K02342; EC 2.7.7.7]
CCGE525_36945: 3'-5' exonuclease [K02342; EC 2.7.7.7]
CCGE525_07405: DNA polymerase III subunit chi [K02339; EC 2.7.7.7]
ligA (CCGE525_12815): NAD-dependent DNA ligase LigA [K01972; EC 6.5.1.2]

Name of this pathway: Mismatch repair - Rhizobium jaguaris
KEGG pathway rjg03430
Class: Genetic Information Processing > Replication and repair
